Oxidative phosphorylation in Panax ginseng

Class: Energy metabolism. Proteins placed by automatic annotation (unreviewed entries).

Member: cytochrome-c oxidase (EC 7.1.1.9). Genes: coxI (E2FH67)
  4 Fe(II)-[cytochrome c] + O2 + 8 H(+)(in) = 4 Fe(III)-[cytochrome c] + 2 H2O + 4 H(+)(out) [RHEA:11436]
